Organism: Oryza sativa ssp. japonica
Source: MapMan bin assignment (PLAZA 5.0)

Deadenylase component (2):
LOC4331740, LOC4348610

Scaffold component NOT1 (2):
LOC9272729, Os03g0102366

Component NOT2 (1):
- LOC4330931 (probable NOT transcription complex subunit VIP2)

Component NOT3/5 (1):
- LOC4333598 (uncharacterized LOC4333598)

Component NOT4 (3):
- LOC4325536 (uncharacterized LOC4325536)
- LOC4349535 (uncharacterized LOC4349535)
- LOC4351244 (uncharacterized LOC4351244)

MapMan bin: RNA processing > RNA surveillance > mRNA deadenylation-dependent decay > mRNA deadenylation > CCR4-NOT complex
Identifier: 16.4.2.1.2
Parent bin: RNA processing > RNA surveillance > mRNA deadenylation-dependent decay > mRNA deadenylation
Child terms with annotated genes: RNA processing > RNA surveillance > mRNA deadenylation-dependent decay > mRNA deadenylation > CCR4-NOT complex > deadenylase component CCR4 (2); RNA processing > RNA surveillance > mRNA deadenylation-dependent decay > mRNA deadenylation > CCR4-NOT complex > scaffold component NOT1 (2); RNA processing > RNA surveillance > mRNA deadenylation-dependent decay > mRNA deadenylation > CCR4-NOT complex > component NOT2 (1); RNA processing > RNA surveillance > mRNA deadenylation-dependent decay > mRNA deadenylation > CCR4-NOT complex > component NOT3/5 (1); RNA processing > RNA surveillance > mRNA deadenylation-dependent decay > mRNA deadenylation > CCR4-NOT complex > component NOT4 (3)
